A KEGG organism pathway
Organism: Paraglaciecola sp. T6c (Prokaryotes > Bacteria > other Gammaproteobacteria > Paraglaciecola)
Projected from a reference pathway through KEGG orthologs, so not all of it need apply to this organism.

Reactions
  epsilon-Caprolactone => 6-Hydroxyhexanoic acid. epsilon-Caprolactone + H2O <=> 6-Hydroxyhexanoic acid (R03751, EC 3.1.1.17). Catalysed by gluconolactonase: Patl_2641.
  5-Carboxy-2-pentenoyl-CoA => (3S)-3-Hydroxyadipyl-CoA. 5-Carboxy-2-pentenoyl-CoA + H2O <=> (3S)-3-Hydroxyadipyl-CoA (R06942, EC 4.2.1.17). Catalysed by 3-hydroxyacyl-CoA dehydrogenase / enoyl-CoA hydratase / 3-hydroxybutyryl-CoA epimerase: Patl_1664; 3-hydroxyacyl-CoA dehydrogenase / enoyl-CoA hydratase / 3-hydroxybutyryl-CoA epimerase / enoyl-CoA isomerase: Patl_0201.
  (3S)-3-Hydroxyadipyl-CoA => 3-Oxoadipyl-CoA. (3S)-3-Hydroxyadipyl-CoA + NAD+ <=> 3-Oxoadipyl-CoA + NADH + H+ (R06941, EC 1.1.1.35). Catalysed by 3-hydroxyacyl-CoA dehydrogenase / enoyl-CoA hydratase / 3-hydroxybutyryl-CoA epimerase: Patl_1664; 3-hydroxyacyl-CoA dehydrogenase / enoyl-CoA hydratase / 3-hydroxybutyryl-CoA epimerase / enoyl-CoA isomerase: Patl_0201.

This pathway is Caprolactam degradation - Paraglaciecola sp. T6c.
KEGG pathway pat00930
Class: Metabolism > Xenobiotics biodegradation and metabolism
